MapMan bin: Cellular respiration > oxidative phosphorylation > ATP synthase complex > membrane MF0 subcomplex > subunit ATP6
Species: Populus trichocarpa
Database: MapMan bin assignment (PLAZA 5.0)
Identifier: 2.4.6.1.7
Parent bin: Cellular respiration > oxidative phosphorylation > ATP synthase complex > membrane MF0 subcomplex

Genes assigned to this bin (3):
- LOC127903873 (ATP synthase small subunit 6, mitochondrial-like)
- LOC127903893 (ATP synthase small subunit 6, mitochondrial-like)
- Potri.010G183951
